A KEGG organism pathway
Organism: Torulaspora globosa (Eukaryotes > Fungi > Ascomycetes > Saccharomycetes)
Projected from a reference pathway through KEGG orthologs, so not all of it need apply to this organism.

Reaction sequence 1
Step 1: Sphingosine => Sphingosine 1-phosphate. Sphingosine + ATP <=> Sphingosine 1-phosphate + ADP (R01926, EC 2.7.1.91). Catalysed by sphingosine kinase: HG536_0H04320.
Step 2: Sphingosine 1-phosphate => Ethanolamine phosphate. Sphingosine 1-phosphate <=> Ethanolamine phosphate + Hexadecenal (R06516, EC 4.1.2.27). Catalysed by sphinganine-1-phosphate aldolase: HG536_0E03280.

Reaction sequence 2 (genes listed for only part of it)
Step 1: Palmitoyl-CoA => 3-Dehydrosphinganine. Palmitoyl-CoA + L-Serine <=> 3-Dehydrosphinganine + CoA + CO2 (R01281, EC 2.3.1.50). Catalysed by serine palmitoyltransferase: HG536_0A00510, HG536_0D02310.
Step 2: 3-Dehydrosphinganine => Sphinganine. Sphinganine + NADP+ <=> 3-Dehydrosphinganine + NADPH + H+ (R02978, EC 1.1.1.102). Catalysed by 3-dehydrosphinganine reductase: HG536_0F01980.
Step 3: Sphinganine => Dihydroceramide. Acyl-CoA + Sphinganine <=> CoA + Dihydroceramide (R06517, EC 2.3.1.297). Catalysed by very-long-chain ceramide synthase: HG536_0A04320.
Step 4: Dihydroceramide => N-Acylsphingosine. Reaction R06519. No gene is listed for this step.
Step 5: N-Acylsphingosine => Sphingosine. Reaction R01494. No gene is listed for this step.

Further reactions
* Dihydroceramide => Sphinganine. Dihydroceramide + H2O <=> Fatty acid + Sphinganine (R06518, EC 3.5.1.23). Catalysed by dihydroceramidase: HG536_0A06640.
* Sphinganine => Sphinganine 1-phosphate. ATP + Sphinganine <=> ADP + Sphinganine 1-phosphate (R02976, EC 2.7.1.91). Catalysed by sphingosine kinase: HG536_0H04320.
* Sphinganine 1-phosphate => Ethanolamine phosphate. Sphinganine 1-phosphate <=> Ethanolamine phosphate + Hexadecanal (R02464, EC 4.1.2.27). Catalysed by sphinganine-1-phosphate aldolase: HG536_0E03280.
* Sphinganine 1-phosphate => Sphinganine. Sphinganine 1-phosphate + H2O <=> Sphinganine + Orthophosphate (R06520, EC 3.1.3.4, 3.1.3.-). Catalysed by dihydrosphingosine 1-phosphate phosphatase: HG536_0F01020.
* Sphinganine => Phytosphingosine. Sphinganine + 2 Ferrocytochrome b5 + Oxygen + 2 H+ <=> Phytosphingosine + 2 Ferricytochrome b5 + H2O (R06525, EC 1.14.18.5). Catalysed by sphinganine C4-monooxygenase: HG536_0E03250.
* Phytosphingosine => Phytoceramide. C26-CoA + Phytosphingosine <=> CoA + Phytoceramide (R06527, EC 2.3.1.297). Catalysed by very-long-chain ceramide synthase: HG536_0A04320.
* Dihydroceramide => Phytoceramide. Dihydroceramide + 2 Ferrocytochrome b5 + Oxygen + 2 H+ <=> Phytoceramide + 2 Ferricytochrome b5 + H2O (R06526, EC 1.14.18.5). Catalysed by sphinganine C4-monooxygenase: HG536_0E03250.
* Sphingomyelin => N-Acylsphingosine. Sphingomyelin + H2O <=> N-Acylsphingosine + Choline phosphate (R02541, EC 3.1.4.12). Catalysed by sphingomyelin phosphodiesterase 2: HG536_0B00880.

Compounds on the reference map, across all species
L-Serine; Palmitoyl-CoA; N-Acylsphingosine; Sphingosine; Ethanolamine phosphate; Sphingomyelin; Sphinganine; Sphinganine 1-phosphate; Glucosylceramide; Lactosylceramide; Psychosine; Galactosylceramide; 3-Dehydrosphinganine; Ceramide 1-phosphate; D-Glucosylsphingosine; Globoside; Lactosylceramide sulfate; Sphingosyl-phosphocholine; GM3; alpha-D-Galactosyl-(1->4)-beta-D-galactosyl-(1->4)-beta-D-glucosyl-(1<->1)-ceramide; N-Acetyl-D-galactosaminyl-(N-acetylneuraminyl)-D-galactosyl-D-glucosylceramide; D-Galactosyl-N-acetyl-D-galactosaminyl-(N-acetylneuraminyl)-D-galactosyl-D-glucosylceramide; Ceramide 2-aminoethylphosphonate; Ceramide phosphoethanolamine; Sphingosine 1-phosphate; Sulfatide; Digalactosylceramide; Digalactosylceramide sulfate; GM4; GA2; GA1; Dihydroceramide; Phytosphingosine; Phytoceramide; Gangliotriaosylceramide-II3 sulfate

This pathway is Sphingolipid metabolism - Torulaspora globosa.
KEGG pathway tgb00600
Class: Metabolism > Lipid metabolism

Modules complete in this genome
* Sphingosine degradation (M00100)

Related pathways
* Glycine, serine and threonine metabolism
